Organism: Triticum dicoccoides
Source: MapMan bin assignment (PLAZA 5.0)

Phosphorylation (8):
TRIDC5AG071270, TRIDC4BG055290, LOC119349088, LOC119288124, TRIDC7BG021110, LOC119332789, LOC119328070, LOC119287662

Dephosphorylation (6):
- TRIDC5AG024850
- TRIDC5AG075030
- LOC119308481 (phosphoglucan phosphatase LSF2, chloroplastic-like)
- LOC119349798 (phosphoglucan phosphatase LSF1, chloroplastic-like)
- LOC119294670 (phosphoglucan phosphatase LSF1, chloroplastic-like)
- LOC119292139 (phosphoglucan phosphatase DSP4, amyloplastic-like)

Hydrolysis and phosphorolysis (39):
- LOC119364163 (probable alpha-amylase 2)
- LOC119312409 (alpha-amylase AMY3-like)
- LOC119292352 (beta-amylase-like)
- LOC119338297 (pullulanase 1, chloroplastic-like)
- LOC119337973 (alpha-amylase type A isozyme)
- LOC119330223 (pullulanase 1, chloroplastic-like)
- TRIDC5AG038900
- LOC119304112 (beta-amylase 2, chloroplastic-like)
- TRIDC2AG028590
- TRIDC7BG046090
- TRIDC6BG058410
- TRIDC7BG046100
- LOC119303729 (alpha-amylase AMY3)
- LOC119325075 (alpha-amylase type B isozyme-like)
- LOC119363408 (beta-amylase Tri a 17)
- TRIDC2BG032310
- LOC119320490 (beta-amylase 1, chloroplastic-like)
- TRIDC2BG023970
- TRIDC6BG058390
- LOC119268645 (alpha-amylase 3, chloroplastic-like)
- LOC119318098 (alpha-amylase type B isozyme-like)
- LOC119310081 (alpha-amylase isozyme 3A)
- LOC119312413 (alpha-amylase AMY3-like)
- TRIDC6BG055940
- LOC119291552 (alpha-amylase isozyme 3D-like)
- TRIDC6BG055970
- LOC119318097 (alpha-amylase type B isozyme-like)
- LOC119311876 (alpha-1,4 glucan phosphorylase L isozyme, chloroplastic/amyloplastic-like)
- TRIDC2AG028570
- LOC119317971 (alpha-amylase type B isozyme)
- LOC119276538 (alpha-amylase 3, chloroplastic-like)
- TRIDC4AG046860
- LOC119301824 (alpha-amylase isozyme 3A-like)
- TRIDC5BG041060
- TRIDC4BG000600
- LOC119355036 (probable alpha-amylase 2)
- LOC119304393 (beta-amylase)
- TRIDC2AG019950
- LOC119268343 (beta-amylase 1, chloroplastic-like)

Sugar translocation (3):
- TRIDC2AG062700
- TRIDC2BG066710
- LOC119274526 (plastidic glucose transporter 4-like)

Maltose (5):
LOC119269606, LOC119277620, LOC119353429, LOC119362569, TRIDC3AG052760

MapMan bin: Carbohydrate metabolism > starch metabolism > degradation
Identifier: 3.2.3
Parent bin: Carbohydrate metabolism > starch metabolism
Child terms with annotated genes: Carbohydrate metabolism > starch metabolism > degradation > phosphorylation (8); Carbohydrate metabolism > starch metabolism > degradation > dephosphorylation (6); Carbohydrate metabolism > starch metabolism > degradation > hydrolysis and phosphorolysis (39); Carbohydrate metabolism > starch metabolism > degradation > sugar translocation (3); Carbohydrate metabolism > starch metabolism > degradation > maltose metabolism (5)
